PpGpp biosynthesis in Nonomuraea maritima

Class: Purine metabolism. Proteins placed by automatic annotation (unreviewed entries).

Sub-pathway: ppGpp from GTP
Step 1 of 2: GTP diphosphokinase (EC 2.7.6.5). Genes: SAMN05421874_10468 (A0A1G8XQ80)
  GTP + ATP = guanosine 3'-diphosphate 5'-triphosphate + AMP [RHEA:22088]
